Glutathione biosynthesis in Magnusiomyces paraingens

Class: Sulfur metabolism. Proteins placed by automatic annotation (unreviewed entries).

Sub-pathway: glutathione from L-cysteine and L-glutamate
Step 1 of 2: glutamate--cysteine ligase (EC 6.3.2.2). Genes: SAPINGB_P002553 (A0A5E8BEI2)
  L-cysteine + L-glutamate + ATP = gamma-L-glutamyl-L-cysteine + ADP + phosphate + H(+) [RHEA:13285]
Step 2 of 2: glutathione synthase (EC 6.3.2.3). Genes: SAPINGB_P003442 (A0A5E8BUU5)
  gamma-L-glutamyl-L-cysteine + glycine + ATP = glutathione + ADP + phosphate + H(+) [RHEA:13557]
